Organism: Amphiprion ocellaris. Proteins placed by automatic annotation (unreviewed entries).

Sub-pathway: AMP from adenine
Step 1 of 1: adenine phosphoribosyltransferase (EC 2.4.2.7). Genes: APRT (A0A3Q1D1C9)
  AMP + diphosphate = 5-phospho-alpha-D-ribose 1-diphosphate + adenine [RHEA:16609]

Sub-pathway: AMP from adenosine
Step 1 of 1: adenosine kinase (EC 2.7.1.20). Genes: ENSAOCG00000003296.2 (A0A3Q1AHG4)
  adenosine + ATP = AMP + ADP + H(+) [RHEA:20824]

Pathway: AMP biosynthesis via salvage pathway (purine metabolism) in Amphiprion ocellaris.
